EMBL GEMs Rhodobacter sphaeroides 2 4 1 2 4 1 ATCC BAA 808: Cysteine Metabolism
Organism: Rhodobacter sphaeroides 2 4 1 2 4 1 ATCC BAA 808
12 reactions and 19 genes.
The model file names no subsystems; reactions are grouped by the subsystem or pathway that their identifiers have in BiGG, VMH, KEGG or MetaCyc, so a group may be only a fragment of its pathway.

1. Alanyl aminopeptidase (cys-gly) (AMPTASECG), EC 3.4.13.18
   Cys-Gly + H2O => L-Cysteine + Glycine  (cytosol)
   Genes: YP_352033.1 or YP_352960.1 or YP_354460.2

2. Cysteine synthase  Thiosulfate (AHSERL4), EC 2.5.1.47, 2.5.1.49, 4.2.99.8
   O-Acetyl-L-serine + Reduced thioredoxin + Thiosulfate <=> Acetate + L-Cysteine + H+ + Sulfite + Oxidized thioredoxin  (cytosol)
   Genes: YP_354195.1

3. Cysteine Desulfhydrase (CYSDS), EC 4.4.1.8
   L-Cysteine + H2O => Hydrogen sulfide + Ammonium + Pyruvate  (cytosol)
   Genes: YP_352978.1

4. Cysteine synthase (CYSS), EC 2.5.1.65
   O-Acetyl-L-serine + Hydrogen sulfide => Acetate + L-Cysteine + H+  (cytosol)
   Genes: YP_352201.1 or YP_352493.1 or YP_354195.1

5. Cysteine synthase (CYSS_2), EC 2.5.1.47, 2.5.1.65
   O-Acetyl-L-serine + Hydrogen sulfide => Acetate + L-Cysteine  (cytosol)
   Genes: YP_354195.1

6. Sulfate adenyltransferase (SADT2), EC 2.7.7.4
   ATP + GTP + H2O + Sulfate => Adenosine 5'-phosphosulfate + GDP + Phosphate + Diphosphate  (cytosol)
   Genes: YP_351761.1

7. Adenylyl-sulfate kinase (ADSK), EC 2.7.1.25
   Adenosine 5'-phosphosulfate + ATP => ADP + H+ + 3'-Phosphoadenylyl sulfate  (cytosol)
   Genes: YP_345303.1

8. Phosphoadenylyl-sulfate reductase (thioredoxin) (PAPSR), EC 1.8.4.8
   3'-Phosphoadenylyl sulfate + Reduced thioredoxin => 2 H+ + Adenosine 3',5'-bisphosphate + Sulfite + Oxidized thioredoxin  (cytosol)
   Genes: YP_345330.1 or YP_351531.1 or YP_351571.1 or YP_351993.2

9. 3',5'-bisphosphate nucleotidase (BPNT), EC 3.1.3.7
   H2O + Adenosine 3',5'-bisphosphate => AMP + Phosphate  (cytosol)
   Genes: YP_352605.1 or YP_354246.1

10. Phosphoadenylyl-sulfate reductase (glutaredoxin) (PAPSR2), EC 1.8.4.8
   Glutaredoxin (reduced) + 3'-Phosphoadenylyl sulfate => Glutaredoxin (oxidized) + 2 H+ + Adenosine 3',5'-bisphosphate + Sulfite  (cytosol)
   Genes: YP_354277.1

11. Serine O-acetyltransferase (SERAT), EC 2.3.1.30
   Acetyl-CoA + L-Serine <=> O-Acetyl-L-serine + CoA  (cytosol)
   Genes: YP_352543.1 or YP_354578.2

12. O-acetyl-L-serine sulfhydrylase (SLCYSS), EC 2.5.1.47
   O-Acetyl-L-serine + Thiosulfate => Acetate + S-Sulfo-L-cysteine  (cytosol)
   Genes: YP_353131.1 or YP_354195.1

Genes: YP_345303.1, YP_354195.1, YP_352033.1, YP_352960.1, YP_354460.2, YP_352605.1, YP_354246.1, YP_352978.1, YP_352201.1, YP_352493.1, YP_345330.1, YP_351531.1, YP_351571.1, YP_351993.2, YP_354277.1, YP_351761.1, YP_352543.1, YP_354578.2, YP_353131.1